L-homocysteine biosynthesis in Teichococcus deserti

Class: Amino-acid biosynthesis. Proteins placed by automatic annotation (unreviewed entries).

Sub-pathway: L-homocysteine from S-adenosyl-L-homocysteine
Step 1 of 1: adenosylhomocysteinase (EC 3.13.2.1). Genes: ahcY (BKE38_09465, A0A1V2H3E5)
  S-adenosyl-L-homocysteine + H2O = L-homocysteine + adenosine [RHEA:21708]
